Complex: Predicted complex BAK1-BAX-BBC3-BCL2 and others
Organism: Homo sapiens
Complex Portal accession: CPX-19609

Components:
- BCL2L11 (Bcl-2-like protein 11, UniProt O43521)
- BCL2 (Apoptosis regulator Bcl-2, UniProt P10415)
- BAX (Apoptosis regulator BAX, UniProt Q07812)
- BCL2L1 (Bcl-2-like protein 1, UniProt Q07817)
- MCL1 (Induced myeloid leukemia cell differentiation protein Mcl-1, UniProt Q07820)
- BIK (Bcl-2-interacting killer, UniProt Q13323)
- PMAIP1 (Phorbol-12-myristate-13-acetate-induced protein 1, UniProt Q13794)
- BAK1 (Bcl-2 homologous antagonist/killer, UniProt Q16611)
- BCL2L15 (Bcl-2-like protein 15, UniProt Q5TBC7)
- BBC3 (Bcl-2-binding component 3, isoforms 3/4, UniProt Q96PG8)

hu.MAP: huMAP3_10695.1
Evidence: machine learning method evidence used in automatic assertion (ECO:0008004)